Pathway: Terpenoid backbone biosynthesis - Clostridium isatidis
KEGG pathway cia00900
Organism: Clostridium isatidis (Prokaryotes > Bacteria > Clostridia > Clostridium)
Projected from a reference pathway through KEGG orthologs, so not all of it need apply to this organism.
Class: Metabolism > Metabolism of terpenoids and polyketides

Terpenoids, also known as isoprenoids, are a large class of natural products consisting of isoprene (C5) units. There are two biosynthetic pathways, the mevalonate pathway and the non-mevalonate pathway or the MEP/DOXP pathway, for the terpenoid building blocks: isopentenyl diphosphate (IPP) and dimethylallyl diphosphate (DMAPP). The action of prenyltransferases then generates higher-order building blocks: geranyl diphosphate (GPP), farsenyl diphosphate (FPP), and geranylgeranyl diphosphate (GGPP), which are the precursors of monoterpenoids (C10), sesquiterpenoids (C15), and diterpenoids (C20), respectively. Condensation of these building blocks gives rise to the precursors of sterols (C30) and carotenoids (C40). The MEP/DOXP pathway is absent in higher animals and fungi, but in green plants the MEP/DOXP and mevalonate pathways co-exist in separate cellular compartments. The MEP/DOXP pathway, operating in the plastids, is responsible for the formation of essential oil monoterpenes and linalyl acetate, some sesquiterpenes, diterpenes, and carotenoids and phytol. The mevalonate pathway, operating in the cytosol, gives rise to triterpenes, sterols, and most sesquiterpenes.

C10-C20 isoprenoid biosynthesis, bacteria (module M00364, complete in this genome):
1. Dimethylallyl diphosphate + Isopentenyl diphosphate => Geranyl diphosphate. Dimethylallyl diphosphate + Isopentenyl diphosphate <=> Diphosphate + Geranyl diphosphate (R01658, EC 2.5.1.1). Catalysed by geranylgeranyl diphosphate synthase, type II: BEN51_04115.
2. Geranyl diphosphate + Isopentenyl diphosphate => trans,trans-Farnesyl diphosphate. Geranyl diphosphate + Isopentenyl diphosphate <=> Diphosphate + trans,trans-Farnesyl diphosphate (R02003, EC 2.5.1.10). Catalysed by geranylgeranyl diphosphate synthase, type II: BEN51_04115.
3. trans,trans-Farnesyl diphosphate + Isopentenyl diphosphate => Geranylgeranyl diphosphate. trans,trans-Farnesyl diphosphate + Isopentenyl diphosphate <=> Diphosphate + Geranylgeranyl diphosphate (R02061, EC 2.5.1.29). Catalysed by geranylgeranyl diphosphate synthase, type II: BEN51_04115.

C5 isoprenoid biosynthesis, non-mevalonate pathway (module M00096, partly present):
1. D-Glyceraldehyde 3-phosphate + Pyruvate <=> 1-Deoxy-D-xylulose 5-phosphate. Pyruvate + D-Glyceraldehyde 3-phosphate <=> 1-Deoxy-D-xylulose 5-phosphate + CO2 (R05636, EC 2.2.1.7). Catalysed by 1-deoxy-D-xylulose-5-phosphate synthase: BEN51_04120.
2. 1-Deoxy-D-xylulose 5-phosphate => 2-C-Methyl-D-erythritol 4-phosphate. 2-C-Methyl-D-erythritol 4-phosphate + NADP+ <=> 1-Deoxy-D-xylulose 5-phosphate + NADPH + H+ (R05688, EC 1.1.1.267). Catalysed by 1-deoxy-D-xylulose-5-phosphate reductoisomerase: BEN51_05400.
3. 2-C-Methyl-D-erythritol 4-phosphate => 4-(Cytidine 5'-diphospho)-2-C-methyl-D-erythritol. 2-C-Methyl-D-erythritol 4-phosphate + CTP <=> 4-(Cytidine 5'-diphospho)-2-C-methyl-D-erythritol + Diphosphate (R05633, EC 2.7.7.60). Catalysed by 2-C-methyl-D-erythritol 4-phosphate cytidylyltransferase: BEN51_01090.
4. 4-(Cytidine 5'-diphospho)-2-C-methyl-D-erythritol => 2-Phospho-4-(cytidine 5'-diphospho)-2-C-methyl-D-erythritol. 4-(Cytidine 5'-diphospho)-2-C-methyl-D-erythritol + ATP <=> 2-Phospho-4-(cytidine 5'-diphospho)-2-C-methyl-D-erythritol + ADP (R05634, EC 2.7.1.148). Catalysed by 4-diphosphocytidyl-2-C-methyl-D-erythritol kinase: BEN51_11500.
5. 2-Phospho-4-(cytidine 5'-diphospho)-2-C-methyl-D-erythritol => 2-C-Methyl-D-erythritol 2,4-cyclodiphosphate. 2-Phospho-4-(cytidine 5'-diphospho)-2-C-methyl-D-erythritol <=> 2-C-Methyl-D-erythritol 2,4-cyclodiphosphate + CMP (R05637, EC 4.6.1.12). Catalysed by 2-C-methyl-D-erythritol 2,4-cyclodiphosphate synthase: BEN51_01790.
6. 2-C-Methyl-D-erythritol 2,4-cyclodiphosphate => 1-Hydroxy-2-methyl-2-butenyl 4-diphosphate. 2-C-Methyl-D-erythritol 2,4-cyclodiphosphate + 2 Reduced ferredoxin <=> 1-Hydroxy-2-methyl-2-butenyl 4-diphosphate + H2O + 2 Oxidized ferredoxin (R08689, EC 1.17.7.1). Catalysed by (E)-4-hydroxy-3-methylbut-2-enyl-diphosphate synthase: BEN51_05390. Alternatively: 1-Hydroxy-2-methyl-2-butenyl 4-diphosphate + H2O + Oxidized flavodoxin <=> 2-C-Methyl-D-erythritol 2,4-cyclodiphosphate + Reduced flavodoxin (R10859, EC 1.17.7.3). Catalysed by (E)-4-hydroxy-3-methylbut-2-enyl-diphosphate synthase: BEN51_05390.
7. 1-Hydroxy-2-methyl-2-butenyl 4-diphosphate => Isopentenyl diphosphate. Reaction R05884. No gene is listed for this step.
8. Isopentenyl diphosphate <=> Dimethylallyl diphosphate (R01123, EC 5.3.3.2). Catalysed by isopentenyl-diphosphate Delta-isomerase: BEN51_00545.

Further reactions:
  trans-Anhydromevalonate 5-phosphate => Isopentenyl phosphate. trans-Anhydromevalonate 5-phosphate <=> Isopentenyl phosphate + CO2 (R12895, EC 4.1.1.126). Catalysed by flavin prenyltransferase: BEN51_10470.
  trans,trans-Farnesyl diphosphate => di-trans,poly-cis-Undecaprenyl diphosphate. trans,trans-Farnesyl diphosphate + 8 Isopentenyl diphosphate <=> di-trans,poly-cis-Undecaprenyl diphosphate + 8 Diphosphate (R06447, EC 2.5.1.31). Catalysed by undecaprenyl diphosphate synthase: BEN51_05410.

Modules complete in this genome:
  C10-C20 isoprenoid biosynthesis, bacteria (M00364)
